Organism: Homo sapiens

Components:
- MATCAP1 (Microtubule-associated tyrosine carboxypeptidase 1, UniProt Q68EN5)
- CITED1 (Cbp/p300-interacting transactivator 1, UniProt Q99966)
- BDH2 (Dehydrogenase/reductase SDR family member 6, UniProt Q9BUT1)

hu.MAP: huMAP3_04093.1
Evidence: machine learning method evidence used in automatic assertion (ECO:0008004)

Complex: Predicted complex BDH2-CITED1-MATCAP1
Complex Portal accession: CPX-22075